Organism: Simplicispira metamorpha. Proteins placed by automatic annotation (unreviewed entries).

Sub-pathway: alpha-ribazole from 5,6-dimethylbenzimidazole
Step 1 of 2: nicotinate-nucleotide--dimethylbenzimidazole phosphoribosyltransferase (EC 2.4.2.21). Genes: cobT (EV674_11683, A0A4R2N7G5)
  5,6-dimethylbenzimidazole + nicotinate beta-D-ribonucleotide = alpha-ribazole 5'-phosphate + nicotinate + H(+) [RHEA:11196]

Pathway: alpha-ribazole biosynthesis (nucleoside biosynthesis) in Simplicispira metamorpha.
